AMP biosynthesis via de novo pathway in Mycobacterium parmense

Class: Purine metabolism. Proteins placed by automatic annotation (unreviewed entries).

Sub-pathway: AMP from IMP
Step 1 of 2: adenylosuccinate synthase (EC 6.3.4.4). Genes: purA (MPRM_33960, A0A7I7YW39)
  IMP + L-aspartate + GTP = N(6)-(1,2-dicarboxyethyl)-AMP + GDP + phosphate + 2 H(+) [RHEA:15753]
Step 2 of 2: adenylosuccinate lyase (EC 4.3.2.2). Genes: purB (MPRM_45750, A0A7I7Z214)
  (2S)-2-[5-amino-1-(5-phospho-beta-D-ribosyl)imidazole-4-carboxamido]succinate = 5-amino-1-(5-phospho-beta-D-ribosyl)imidazole-4-carboxamide + fumarate [RHEA:23920]
  N(6)-(1,2-dicarboxyethyl)-AMP = fumarate + AMP [RHEA:16853]
